A KEGG organism pathway
Organism: Streptomyces vinaceus (Prokaryotes > Bacteria > Actinomycetota > Streptomyces)
Projected from a reference pathway through KEGG orthologs, so not all of it need apply to this organism.

## Reactions
* UDP-N-acetyl-alpha-D-glucosamine => UDP-N-acetyl-3-(1-carboxyvinyl)-D-glucosamine. Phosphoenolpyruvate + UDP-N-acetyl-alpha-D-glucosamine <=> UDP-N-acetyl-3-(1-carboxyvinyl)-D-glucosamine + Orthophosphate (R00660, EC 2.5.1.7). Catalysed by UDP-N-acetylglucosamine 1-carboxyvinyltransferase: CP980_07790, murA (CP980_20860).
* UDP-N-acetyl-3-(1-carboxyvinyl)-D-glucosamine => UDP-N-acetylmuramate. UDP-N-acetylmuramate + NAD+ <=> UDP-N-acetyl-3-(1-carboxyvinyl)-D-glucosamine + NADH + H+ (R03191, EC 1.3.1.98). Catalysed by UDP-N-acetylmuramate dehydrogenase: CP980_14035.
* UDP-N-acetylmuramate => UDP-N-acetylmuramoyl-L-alanine. ATP + UDP-N-acetylmuramate + L-Alanine <=> ADP + Orthophosphate + UDP-N-acetylmuramoyl-L-alanine (R03193, EC 6.3.2.8). Catalysed by UDP-N-acetylmuramate--alanine ligase: CP980_07545.
* UDP-N-acetylmuramoyl-L-alanine => UDP-N-acetylmuramoyl-L-alanyl-D-glutamate. ATP + UDP-N-acetylmuramoyl-L-alanine + D-Glutamate <=> ADP + Orthophosphate + UDP-N-acetylmuramoyl-L-alanyl-D-glutamate (R02783, EC 6.3.2.9). Catalysed by UDP-N-acetylmuramoylalanine--D-glutamate ligase: CP980_24420.
* UDP-N-acetylmuramoyl-L-alanyl-gamma-D-glutamyl-L-lysine + D-Alanyl-D-alanine => UDPMurNAc(oyl-L-Ala-D-gamma-Glu-L-Lys-D-Ala-D-Ala). ATP + UDP-N-acetylmuramoyl-L-alanyl-gamma-D-glutamyl-L-lysine + D-Alanyl-D-alanine <=> ADP + Orthophosphate + UDPMurNAc(oyl-L-Ala-D-gamma-Glu-L-Lys-D-Ala-D-Ala) (R04573, EC 6.3.2.10). Catalysed by UDP-N-acetylmuramoyl-tripeptide--D-alanyl-D-alanine ligase: murF (CP980_24410).
* UDPMurNAc(oyl-L-Ala-D-gamma-Glu-L-Lys-D-Ala-D-Ala) + di-trans,poly-cis-Undecaprenyl phosphate => MurAc(oyl-L-Ala-D-gamma-Glu-L-Lys-D-Ala-D-Ala)-diphospho-undecaprenol. UDPMurNAc(oyl-L-Ala-D-gamma-Glu-L-Lys-D-Ala-D-Ala) + di-trans,poly-cis-Undecaprenyl phosphate <=> UMP + MurAc(oyl-L-Ala-D-gamma-Glu-L-Lys-D-Ala-D-Ala)-diphospho-undecaprenol (R05629, EC 2.7.8.13). Catalysed by phospho-N-acetylmuramoyl-pentapeptide-transferase: CP980_24415.
* MurAc(oyl-L-Ala-D-gamma-Glu-L-Lys-D-Ala-D-Ala)-diphospho-undecaprenol => Undecaprenyl-diphospho-N-acetylmuramoyl-(N-acetylglucosamine)-L-alanyl-gamma-D-glutamyl-L-lysyl-D-alanyl-D-alanine. MurAc(oyl-L-Ala-D-gamma-Glu-L-Lys-D-Ala-D-Ala)-diphospho-undecaprenol + UDP-N-acetyl-alpha-D-glucosamine <=> Undecaprenyl-diphospho-N-acetylmuramoyl-(N-acetylglucosamine)-L-alanyl-gamma-D-glutamyl-L-lysyl-D-alanyl-D-alanine + UDP (R05662, EC 2.4.1.227). Catalysed by UDP-N-acetylglucosamine--N-acetylmuramyl-(pentapeptide) pyrophosphoryl-undecaprenol N-acetylglucosamine transferase: CP980_00030, murG (CP980_24430), CP980_24510.
* Undecaprenyl-diphospho-N-acetylmuramoyl-(N-acetylglucosamine)-L-alanyl-gamma-D-glutamyl-L-lysyl-D-alanyl-D-alanine => Undecaprenyl-diphospho-N-acetylmuramoyl-(N-acetylglucosamine)-L-alanyl-D-isoglutaminyl-L-lysyl-D-alanyl-D-alanine. ATP + Undecaprenyl-diphospho-N-acetylmuramoyl-(N-acetylglucosamine)-L-alanyl-gamma-D-glutamyl-L-lysyl-D-alanyl-D-alanine + Ammonia <=> ADP + Orthophosphate + Undecaprenyl-diphospho-N-acetylmuramoyl-(N-acetylglucosamine)-L-alanyl-D-isoglutaminyl-L-lysyl-D-alanyl-D-alanine (R05030, EC 6.3.5.13). Catalysed by lipid II isoglutaminyl synthase (glutamine-hydrolysing): CP980_28680; lipid II isoglutaminyl synthase (glutamine-hydrolysing): CP980_28685.
* UDP-N-acetylmuramoyl-L-alanyl-D-glutamate => UDP-N-acetylmuramoyl-L-alanyl-gamma-D-glutamyl-meso-2,6-diaminopimelate. ATP + UDP-N-acetylmuramoyl-L-alanyl-D-glutamate + meso-2,6-Diaminoheptanedioate <=> ADP + Orthophosphate + UDP-N-acetylmuramoyl-L-alanyl-gamma-D-glutamyl-meso-2,6-diaminopimelate (R02788, EC 6.3.2.13). Catalysed by UDP-N-acetylmuramoyl-L-alanyl-D-glutamate--2,6-diaminopimelate ligase: CP980_24405, CP980_32500.
* UDP-N-acetylmuramoyl-L-alanyl-gamma-D-glutamyl-meso-2,6-diaminopimelate + D-Alanyl-D-alanine => UDP-N-acetylmuramoyl-L-alanyl-D-glutamyl-6-carboxy-L-lysyl-D-alanyl-D-alanine. ATP + UDP-N-acetylmuramoyl-L-alanyl-gamma-D-glutamyl-meso-2,6-diaminopimelate + D-Alanyl-D-alanine <=> ADP + Orthophosphate + UDP-N-acetylmuramoyl-L-alanyl-D-glutamyl-6-carboxy-L-lysyl-D-alanyl-D-alanine (R04617, EC 6.3.2.10). Catalysed by UDP-N-acetylmuramoyl-tripeptide--D-alanyl-D-alanine ligase: murF.
* UDP-N-acetylmuramoyl-L-alanyl-D-glutamyl-6-carboxy-L-lysyl-D-alanyl-D-alanine + di-trans,poly-cis-Undecaprenyl phosphate => Undecaprenyl-diphospho-N-acetylmuramoyl-L-alanyl-D-glutamyl-meso-2,6-diaminopimeloyl-D-alanyl-D-alanine. UDP-N-acetylmuramoyl-L-alanyl-D-glutamyl-6-carboxy-L-lysyl-D-alanyl-D-alanine + di-trans,poly-cis-Undecaprenyl phosphate <=> UMP + Undecaprenyl-diphospho-N-acetylmuramoyl-L-alanyl-D-glutamyl-meso-2,6-diaminopimeloyl-D-alanyl-D-alanine (R05630, EC 2.7.8.13). Catalysed by phospho-N-acetylmuramoyl-pentapeptide-transferase: CP980_24415.
* Undecaprenyl-diphospho-N-acetylmuramoyl-L-alanyl-D-glutamyl-meso-2,6-diaminopimeloyl-D-alanyl-D-alanine => Undecaprenyl-diphospho-N-acetylmuramoyl-(N-acetylglucosamine)-L-alanyl-D-glutamyl-meso-2,6-diaminopimeloyl-D-alanyl-D-alanine. Undecaprenyl-diphospho-N-acetylmuramoyl-L-alanyl-D-glutamyl-meso-2,6-diaminopimeloyl-D-alanyl-D-alanine + UDP-N-acetyl-alpha-D-glucosamine <=> Undecaprenyl-diphospho-N-acetylmuramoyl-(N-acetylglucosamine)-L-alanyl-D-glutamyl-meso-2,6-diaminopimeloyl-D-alanyl-D-alanine + UDP (R05032, EC 2.4.1.227). Catalysed by UDP-N-acetylglucosamine--N-acetylmuramyl-(pentapeptide) pyrophosphoryl-undecaprenol N-acetylglucosamine transferase: CP980_00030, murG, CP980_24510.
* UDP-N-acetyl-3-(1-carboxyvinyl)-D-glucosamine => UDP-N-acetylmuramate. UDP-N-acetylmuramate + NADP+ <=> UDP-N-acetyl-3-(1-carboxyvinyl)-D-glucosamine + NADPH + H+ (R03192, EC 1.3.1.98). Catalysed by UDP-N-acetylmuramate dehydrogenase: CP980_14035.
* D-Alanine <=> D-Alanyl-D-alanine. ATP + 2 D-Alanine <=> ADP + Orthophosphate + D-Alanyl-D-alanine (R01150, EC 6.3.2.4). Catalysed by D-alanine-D-alanine ligase: CP980_09645.
* trans,trans-Farnesyl diphosphate => di-trans,poly-cis-Undecaprenyl diphosphate. trans,trans-Farnesyl diphosphate + 8 Isopentenyl diphosphate <=> di-trans,poly-cis-Undecaprenyl diphosphate + 8 Diphosphate (R06447, EC 2.5.1.31). Catalysed by undecaprenyl diphosphate synthase: CP980_22590.
* di-trans,poly-cis-Undecaprenyl diphosphate => di-trans,poly-cis-Undecaprenyl phosphate. di-trans,poly-cis-Undecaprenyl diphosphate + H2O <=> di-trans,poly-cis-Undecaprenyl phosphate + Orthophosphate (R05627, EC 3.6.1.27). Catalysed by undecaprenyl-diphosphatase: CP980_28250, CP980_33025; undecaprenyl-diphosphatase: CP980_18195.

## Other genes on the map
* CP980_12355: penicillin-binding protein [K05366; EC 2.4.99.28, 3.4.16.4]
* CP980_11115: FtsW/RodA/SpoVE family cell cycle protein [K03588; EC 2.4.99.28]
* CP980_16795: FtsW/RodA/SpoVE family cell cycle protein [K03588; EC 2.4.99.28]
* ftsW (CP980_24425): putative lipid II flippase FtsW [K03588; EC 2.4.99.28]
* rodA (CP980_22240): rod shape-determining protein RodA [K05837; EC 2.4.99.28]
* mrdA (CP980_15480): penicillin-binding protein 2 [K05515; EC 3.4.16.4]
* mrdA (CP980_22235): penicillin-binding protein 2 [K05515; EC 3.4.16.4]
* CP980_24400: penicillin-binding protein 2 [K03587; EC 3.4.16.4]
* CP980_11110: penicillin-binding protein 2 [K05364]
* CP980_16800: penicillin-binding protein 2 [K05364]
* CP980_25455: penicillin-binding protein 2 [K05364]
* CP980_13220: DUF5136 domain-containing protein [K07258; EC 3.4.16.4]
* CP980_19565: D-alanyl-D-alanine carboxypeptidase [K07258; EC 3.4.16.4]
* dacB (CP980_15450): D-alanyl-D-alanine carboxypeptidase/D-alanyl-D-alanine-endopeptidase [K07259; EC 3.4.16.4, 3.4.21.-]

## Compounds on the reference map, across all species
UDP-N-acetyl-alpha-D-glucosamine; D-Alanine; trans,trans-Farnesyl diphosphate; UDP-N-acetylmuramoyl-L-alanyl-D-glutamate; D-Alanyl-D-alanine; UDP-N-acetylmuramate; UDP-N-acetylmuramoyl-L-alanine; di-trans,poly-cis-Undecaprenyl diphosphate; UDP-N-acetyl-3-(1-carboxyvinyl)-D-glucosamine; UDPMurNAc(oyl-L-Ala-D-gamma-Glu-L-Lys-D-Ala-D-Ala); MurAc(oyl-L-Ala-D-gamma-Glu-L-Lys-D-Ala-D-Ala)-diphospho-undecaprenol; UDP-N-acetylmuramoyl-L-alanyl-gamma-D-glutamyl-meso-2,6-diaminopimelate; UDP-N-acetylmuramoyl-L-alanyl-D-glutamyl-6-carboxy-L-lysyl-D-alanyl-D-alanine; UDP-N-acetylmuramoyl-L-alanyl-gamma-D-glutamyl-L-lysine; Undecaprenyl-diphospho-N-acetylmuramoyl-(N-acetylglucosamine)-L-alanyl-gamma-D-glutamyl-L-lysyl-D-alanyl-D-alanine; Undecaprenyl-diphospho-N-acetylmuramoyl-(N-acetylglucosamine)-L-alanyl-D-isoglutaminyl-L-lysyl-D-alanyl-D-alanine; Undecaprenyl-diphospho-N-acetylmuramoyl-(N-acetylglucosamine)-L-alanyl-D-isoglutaminyl-L-lysyl-(glycyl)5-D-alanyl-D-alanine; Crosslinked peptidoglycan; Undecaprenyl-diphospho-N-acetylmuramoyl-L-alanyl-D-glutamyl-meso-2,6-diaminopimeloyl-D-alanyl-D-alanine; Undecaprenyl-diphospho-N-acetylmuramoyl-(N-acetylglucosamine)-L-alanyl-D-glutamyl-meso-2,6-diaminopimeloyl-D-alanyl-D-alanine; Undecaprenyl-diphospho-N-acetylmuramoyl-(N-acetylglucosamine)-L-alanyl-D-isoglutaminyl-L-lysyl-(glycyl)-D-alanyl-D-alanine; Undecaprenyl-diphospho-N-acetylmuramoyl-(N-acetylglucosamine)-L-alanyl-D-isoglutaminyl-L-lysyl-(glycyl)3-D-alanyl-D-alanine; Undecaprenyl-diphospho-N-acetylmuramoyl-(N-acetylglucosamine)-L-alanyl-gamma-D-glutamyl-L-lysyl-(L-alanyl-L-alanyl)-D-alanyl-D-alanine; Undecaprenyl-diphospho-N-acetylmuramoyl-(N-acetylglucosamine)-L-alanyl-gamma-D-glutamyl-L-lysyl-(L-alanyl)-D-alanyl-D-alanine; di-trans,poly-cis-Undecaprenyl phosphate; di-trans,poly-cis-Undecaprenol; UDP-N-acetyl-alpha-D-muramoyl-L-alanyl-L-glutamate

This pathway is Peptidoglycan biosynthesis - Streptomyces vinaceus.
KEGG pathway svn00550
Class: Metabolism > Glycan biosynthesis and metabolism

Peptidoglycan is a macromolecule made of long aminosugar strands cross-linked by short peptides. It forms the cell wall in bacteria surrounding the cytoplasmic membrane. The glycan strands are typically comprised of repeating N-acetylglucosamine (GlcNAc) and N-acetylmuramic acid (MurNAc) disaccharides. Each MurNAc is linked to a peptide of three to five amino acid residues. Disaccharide subunits are first assembled on the cytoplasmic side of the bacterial membrane on a polyisoprenoid anchor (lipid I and II). Polymerization of disaccharide subunits by transglycosylases and cross-linking of glycan strands by transpeptidases occur on the other side of the membrane. Bacterial cell wall biosynthesis inhibitors form a major class of antibiotics.

## Related pathways
* D-Amino acid metabolism; Amino sugar and nucleotide sugar metabolism; Terpenoid backbone biosynthesis
